GDP-L-fucose biosynthesis via de novo pathway in Besnoitia besnoiti

Class: Nucleotide-sugar biosynthesis. Proteins placed by automatic annotation (unreviewed entries).

Other members. Genes: BESB_067690 (A0A2A9MFJ9)
